L-lysine biosynthesis via AAA pathway in Natrinema pallidum

Class: Amino-acid biosynthesis. Proteins placed by automatic annotation (unreviewed entries).

Sub-pathway: L-lysine from L-alpha-aminoadipate (Thermus route)
Step 2 of 5: [amino-group carrier protein]-L-2-aminoadipate 6-kinase (EC 2.7.2.17); [amino-group carrier protein]-L-glutamate 6-kinase (EC 2.7.2.19). Genes: lysZ (FGF80_16420, A0A4P9TL31)
  [amino-group carrier protein]-C-terminal-N-(1,4-dicarboxybutan-1-yl)-L-glutamine + ATP = [amino-group carrier protein]-C-terminal-N-(1-carboxy-5-phosphooxy-5-oxopentan-1-yl)-L-glutamine + ADP [RHEA:41944]
  [amino-group carrier protein]-C-terminal-gamma-(L-glutamyl)-L-glutamate + ATP = [amino-group carrier protein]-C-terminal-gamma-(5-phospho-L-glutamyl)-L-glutamate + ADP [RHEA:52632]
Step 3 of 5: [amino-group carrier protein]-6-phospho-L-2-aminoadipate reductase (EC 1.2.1.103); [amino-group carrier protein]-5-phospho-L-glutamate reductase (EC 1.2.1.106). Genes: lysY (FGF80_16425, A0A4P9TID2)
  [amino-group carrier protein]-C-terminal-N-(1-carboxy-5-oxopentan-1-yl)-L-glutamine + phosphate + NADP(+) = [amino-group carrier protein]-C-terminal-N-(1-carboxy-5-phosphooxy-5-oxopentan-1-yl)-L-glutamine + NADPH + H(+) [RHEA:41948]
  [amino-group carrier protein]-C-terminal-gamma-(L-glutamyl-5-semialdehyde)-L-glutamate + phosphate + NADP(+) = [amino-group carrier protein]-C-terminal-gamma-(5-phospho-L-glutamyl)-L-glutamate + NADPH + H(+) [RHEA:52668]
Step 4 of 5: [amino group carrier protein]-gamma-(L-lysyl)-L-glutamate aminotransferase (EC 2.6.1.118); [amino-group carrier protein]-gamma-(L-ornithyl)-L-glutamate aminotransferase (EC 2.6.1.124). Genes: lysJ (FGF80_16415, A0A4P9TII3)
  [amino-group carrier protein]-C-terminal-gamma-(L-lysyl)-L-glutamate + 2-oxoglutarate = [amino-group carrier protein]-C-terminal-N-(1-carboxy-5-oxopentan-1-yl)-L-glutamine + L-glutamate [RHEA:41952]
  [amino-group carrier protein]-C-terminal-gamma-(L-ornithyl)-L-glutamate + 2-oxoglutarate = [amino-group carrier protein]-C-terminal-gamma-(L-glutamyl-5-semialdehyde)-L-glutamate + L-glutamate [RHEA:52672]
Step 5 of 5: [amino group carrier protein]-lysine hydrolase (EC 3.5.1.130); [amino group carrier protein]-ornithine hydrolase (EC 3.5.1.132). Genes: lysK (FGF80_16410, A0A4P9TID0)
  [amino-group carrier protein]-C-terminal-gamma-(L-lysyl)-L-glutamate + H2O = [amino-group carrier protein]-C-terminal-L-glutamate + L-lysine [RHEA:48684]
  [amino-group carrier protein]-C-terminal-gamma-(L-ornithyl)-L-glutamate + H2O = [amino-group carrier protein]-C-terminal-L-glutamate + L-ornithine [RHEA:52676]
